A KEGG organism pathway
Organism: Nitrosomonas eutropha (Prokaryotes > Bacteria > Betaproteobacteria > Nitrosomonas)
The steps and any description are KEGG's general ones. This genome's genes are matched to them by orthology.

## Reaction sequence 1
1) 5-Phospho-alpha-D-ribose 1-diphosphate <=> 1-(5-Phospho-D-ribosyl)-ATP. 1-(5-Phospho-D-ribosyl)-ATP + Diphosphate <=> ATP + 5-Phospho-alpha-D-ribose 1-diphosphate (R01071, EC 2.4.2.17). Catalysed by ATP phosphoribosyltransferase: Neut_1205; ATP phosphoribosyltransferase regulatory subunit: Neut_0966.
2) 1-(5-Phospho-D-ribosyl)-ATP => Phosphoribosyl-AMP. 1-(5-Phospho-D-ribosyl)-ATP + H2O <=> Phosphoribosyl-AMP + Diphosphate (R04035, EC 3.6.1.31). Catalysed by phosphoribosyl-ATP pyrophosphohydrolase: Neut_1911.
3) Phosphoribosyl-AMP => 5-(5-Phospho-D-ribosylaminoformimino)-1-(5-phosphoribosyl)-imidazole-4-carboxamide. Phosphoribosyl-AMP + H2O <=> 5-(5-Phospho-D-ribosylaminoformimino)-1-(5-phosphoribosyl)-imidazole-4-carboxamide (R04037, EC 3.5.4.19). Catalysed by phosphoribosyl-AMP cyclohydrolase: Neut_1910.
4) 5-(5-Phospho-D-ribosylaminoformimino)-1-(5-phosphoribosyl)-imidazole-4-carboxamide <=> N-(5'-Phospho-D-1'-ribulosylformimino)-5-amino-1-(5''-phospho-D-ribosyl)-4-imidazolecarboxamide (R04640, EC 5.3.1.16). Catalysed by phosphoribosylformimino-5-aminoimidazole carboxamide ribotide isomerase: Neut_1908.
5) N-(5'-Phospho-D-1'-ribulosylformimino)-5-amino-1-(5''-phospho-D-ribosyl)-4-imidazolecarboxamide => D-erythro-1-(Imidazol-4-yl)glycerol 3-phosphate. N-(5'-Phospho-D-1'-ribulosylformimino)-5-amino-1-(5''-phospho-D-ribosyl)-4-imidazolecarboxamide + L-Glutamine <=> D-erythro-1-(Imidazol-4-yl)glycerol 3-phosphate + 1-(5'-Phosphoribosyl)-5-amino-4-imidazolecarboxamide + L-Glutamate (R04558, EC 4.3.2.10). Catalysed by imidazole glycerol-phosphate synthase subunit HisF: Neut_1909; imidazole glycerol-phosphate synthase subunit HisH: Neut_1907.
6) D-erythro-1-(Imidazol-4-yl)glycerol 3-phosphate => 3-(Imidazol-4-yl)-2-oxopropyl phosphate. D-erythro-1-(Imidazol-4-yl)glycerol 3-phosphate <=> 3-(Imidazol-4-yl)-2-oxopropyl phosphate + H2O (R03457, EC 4.2.1.19). Catalysed by imidazoleglycerol-phosphate dehydratase: Neut_1906.
7) 3-(Imidazol-4-yl)-2-oxopropyl phosphate <=> L-Histidinol phosphate. L-Histidinol phosphate + 2-Oxoglutarate <=> 3-(Imidazol-4-yl)-2-oxopropyl phosphate + L-Glutamate (R03243, EC 2.6.1.9). Catalysed by histidinol-phosphate aminotransferase: Neut_1569, Neut_1905.
8) L-Histidinol phosphate => L-Histidinol. L-Histidinol phosphate + H2O <=> L-Histidinol + Orthophosphate (R03013, EC 3.1.3.15). Catalysed by histidinol-phosphatase: Neut_2248.
9) L-Histidinol => L-Histidinal. L-Histidinol + NAD+ <=> L-Histidinal + NADH + H+ (R03012, EC 1.1.1.23). Catalysed by histidinol dehydrogenase: Neut_1206.
10) L-Histidinal => L-Histidine. L-Histidinal + H2O + NAD+ <=> L-Histidine + NADH + H+ (R01163, EC 1.1.1.23). Catalysed by histidinol dehydrogenase: Neut_1206.

## Further reactions
  L-Glutamate + L-Cysteine => gamma-L-Glutamyl-L-cysteine. ATP + L-Glutamate + L-Cysteine <=> ADP + Orthophosphate + gamma-L-Glutamyl-L-cysteine (R00894, EC 6.3.2.2). Catalysed by glutamate---cysteine ligase: Neut_0954.

Name of this pathway: Histidine metabolism - Nitrosomonas eutropha
KEGG pathway net00340
Class: Metabolism > Amino acid metabolism

## Modules complete in this genome
  Histidine biosynthesis, PRPP => histidine (M00026)
